Organism: Homo sapiens

Components:
1. PITPNM1 (Membrane-associated phosphatidylinositol transfer protein 1, UniProt O00562)
2. OSBP (Oxysterol-binding protein 1, UniProt P22059)
3. SLC22A15 (Solute carrier family 22 member 15, UniProt Q8IZD6)
4. OSBPL9 (Oxysterol-binding protein-related protein 9, UniProt Q96SU4)
5. OSBPL11 (Oxysterol-binding protein-related protein 11, UniProt Q9BXB4)
6. VAPA (Vesicle-associated membrane protein-associated protein A, UniProt Q9P0L0)

hu.MAP: huMAP3_10293.1
Evidence: machine learning method evidence used in automatic assertion (ECO:0008004)

Complex: Predicted complex OSBP-OSBPL11-OSBPL9-PITPNM1 and others
Complex Portal accession: CPX-10975